L-arabinose degradation via L-ribulose in Micromonospora carbonacea

Class: Carbohydrate degradation. Proteins placed by automatic annotation (unreviewed entries).

Sub-pathway: D-xylulose 5-phosphate from L-arabinose (bacterial route)
Step 1 of 3: L-arabinose isomerase (EC 5.3.1.4). Genes: araA (GA0070563_12329, A0A1C5AWK5)
  beta-L-arabinopyranose = L-ribulose [RHEA:14821]
Step 2 of 3: ribulokinase (EC 2.7.1.16). Genes: GA0070563_12323 (A0A1C5AWI7)
  L-ribulose + ATP = L-ribulose 5-phosphate + ADP + H(+) [RHEA:22072]
